# Cyanoamino acid metabolism - Elizabethkingia ursingii
KEGG pathway ego00460
Organism: Elizabethkingia ursingii (Prokaryotes > Bacteria > Bacteroidota > Elizabethkingia)
The steps and any description are KEGG's general ones. This genome's genes are matched to them by orthology.
Class: Metabolism > Metabolism of other amino acids

## Reactions
L-Asparagine => L-Aspartate. L-Asparagine + H2O <=> L-Aspartate + Ammonia (R00485, EC 3.5.1.1). Catalysed by L-asparaginase: BBD34_05570; L-asparaginase / beta-aspartyl-peptidase: BBD34_03465.
3-Cyano-L-alanine => gamma-Glutamyl-beta-cyanoalanine. 3-Cyano-L-alanine + L-Glutamate <=> gamma-Glutamyl-beta-cyanoalanine + H2O (R03970, EC 2.3.2.2). Catalysed by gamma-glutamyltranspeptidase / glutathione hydrolase: BBD34_16205.
3-Aminopropiononitrile => gamma-Glutamyl-beta-aminopropiononitrile. 3-Aminopropiononitrile + L-Glutamate <=> gamma-Glutamyl-beta-aminopropiononitrile + H2O (R03971, EC 2.3.2.2). Catalysed by gamma-glutamyltranspeptidase / glutathione hydrolase: BBD34_16205.
Dhurrin => (S)-4-Hydroxymandelonitrile. Dhurrin + H2O <=> (S)-4-Hydroxymandelonitrile + beta-D-Glucose (R10035, EC 3.2.1.21). Catalysed by beta-glucosidase: BBD34_03830, BBD34_05490, BBD34_06170, BBD34_15030; beta-glucosidase: BBD34_03010.
Glycine <=> L-Serine. 5,10-Methylenetetrahydrofolate + Glycine + H2O <=> Tetrahydrofolate + L-Serine (R00945, EC 2.1.2.1). Catalysed by glycine hydroxymethyltransferase: glyA (BBD34_05970).
Prunasin => Mandelonitrile. Prunasin + H2O <=> Mandelonitrile + D-Glucose (R02558, EC 3.2.1.21). Catalysed by beta-glucosidase: BBD34_03830, BBD34_05490, BBD34_06170, BBD34_15030; beta-glucosidase: BBD34_03010.
Amygdalin => Prunasin. Prunasin + D-Glucose <=> Amygdalin + H2O (R02985, EC 3.2.1.21). Catalysed by beta-glucosidase: BBD34_03830, BBD34_05490, BBD34_06170, BBD34_15030; beta-glucosidase: BBD34_03010.
Lotaustralin => (2R)-2-Hydroxy-2-methylbutanenitrile. Lotaustralin + H2O <=> (2R)-2-Hydroxy-2-methylbutanenitrile + beta-D-Glucose (R10039, EC 3.2.1.21). Catalysed by beta-glucosidase: BBD34_03830, BBD34_05490, BBD34_06170, BBD34_15030; beta-glucosidase: BBD34_03010.
Linamarin => Acetone cyanohydrin. Linamarin + H2O <=> Acetone cyanohydrin + beta-D-Glucose (R10040, EC 3.2.1.21). Catalysed by beta-glucosidase: BBD34_03830, BBD34_05490, BBD34_06170, BBD34_15030; beta-glucosidase: BBD34_03010.
